UMP biosynthesis via salvage pathway in Breznakiella homolactica

Class: Pyrimidine metabolism. Proteins placed by automatic annotation (unreviewed entries).

Sub-pathway: UMP from uridine
Step 1 of 1: uridine/cytidine kinase (EC 2.7.1.48). Genes: udk (JFL75_02730, A0A7T8BAT8)
  cytidine + ATP = CMP + ADP + H(+) [RHEA:24674]
  uridine + ATP = UMP + ADP + H(+) [RHEA:16825]
